Beta-alanine biosynthesis in Crocodylus porosus

Class: Amino-acid biosynthesis. Proteins placed by automatic annotation (unreviewed entries).

Member: dihydropyrimidine dehydrogenase (NADP(+)) (EC 1.3.1.2). Genes: DPYD (A0A7M4FDC6)
  5,6-dihydrothymine + NADP(+) = thymine + NADPH + H(+) [RHEA:58284]
  5,6-dihydrouracil + NADP(+) = uracil + NADPH + H(+) [RHEA:18093]
